A KEGG organism pathway
Organism: Acidihalobacter prosperus (Prokaryotes > Bacteria > other Gammaproteobacteria > Acidihalobacter)
Genes are placed on KEGG's reference pathway by orthology. The organism may not use every step.

Reaction sequence 1:
(1) GTP => 2,5-Diamino-6-(5-phospho-D-ribosylamino)pyrimidin-4(3H)-one. GTP + 4 H2O <=> Formate + 2,5-Diamino-6-(5-phospho-D-ribosylamino)pyrimidin-4(3H)-one + 2 Orthophosphate (R00425, EC 3.5.4.25). Catalysed by 3,4-dihydroxy 2-butanone 4-phosphate synthase / GTP cyclohydrolase II: BI364_04155.
(2) 2,5-Diamino-6-(5-phospho-D-ribosylamino)pyrimidin-4(3H)-one => 5-Amino-6-(5'-phosphoribosylamino)uracil. 2,5-Diamino-6-(5-phospho-D-ribosylamino)pyrimidin-4(3H)-one + H2O <=> 5-Amino-6-(5'-phosphoribosylamino)uracil + Ammonia (R03459, EC 3.5.4.26). Catalysed by diaminohydroxyphosphoribosylaminopyrimidine deaminase / 5-amino-6-(5-phosphoribosylamino)uracil reductase: BI364_04145.
(3) 5-Amino-6-(5'-phosphoribosylamino)uracil => 5-Amino-6-(5'-phospho-D-ribitylamino)uracil. 5-Amino-6-(5'-phospho-D-ribitylamino)uracil + NADP+ <=> 5-Amino-6-(5'-phosphoribosylamino)uracil + NADPH + H+ (R03458, EC 1.1.1.193). Catalysed by diaminohydroxyphosphoribosylaminopyrimidine deaminase / 5-amino-6-(5-phosphoribosylamino)uracil reductase: BI364_04145.
(4) 5-Amino-6-(5'-phospho-D-ribitylamino)uracil => 5-Amino-6-(1-D-ribitylamino)uracil. 5-Amino-6-(5'-phospho-D-ribitylamino)uracil + H2O <=> 5-Amino-6-(1-D-ribitylamino)uracil + Orthophosphate (R07280, EC 3.1.3.104). Catalysed by FMN hydrolase / 5-amino-6-(5-phospho-D-ribitylamino)uracil phosphatase: BI364_07760.
(5) New starting compound: D-Ribulose 5-phosphate => L-3,4-Dihydroxybutan-2-one 4-phosphate. D-Ribulose 5-phosphate <=> L-3,4-Dihydroxybutan-2-one 4-phosphate + Formate (R07281, EC 4.1.99.12). Catalysed by 3,4-dihydroxy 2-butanone 4-phosphate synthase / GTP cyclohydrolase II: BI364_04155.
(6) 5-Amino-6-(1-D-ribitylamino)uracil + L-3,4-Dihydroxybutan-2-one 4-phosphate => 6,7-Dimethyl-8-(D-ribityl)lumazine. 5-Amino-6-(1-D-ribitylamino)uracil + L-3,4-Dihydroxybutan-2-one 4-phosphate <=> 6,7-Dimethyl-8-(D-ribityl)lumazine + 2 H2O + Orthophosphate (R04457, EC 2.5.1.78). Catalysed by 6,7-dimethyl-8-ribityllumazine synthase: BI364_04185.
(7) 6,7-Dimethyl-8-(D-ribityl)lumazine => Riboflavin. 2 6,7-Dimethyl-8-(D-ribityl)lumazine <=> Riboflavin + 5-Amino-6-(1-D-ribitylamino)uracil (R00066, EC 2.5.1.9). Catalysed by riboflavin synthase: BI364_04150.
(8) Riboflavin => FMN. ATP + Riboflavin <=> ADP + FMN (R00549, EC 2.7.1.26). Catalysed by riboflavin kinase / FMN adenylyltransferase: BI364_16720.
(9) FMN => FAD. ATP + FMN <=> Diphosphate + FAD (R00161, EC 2.7.7.2). Catalysed by riboflavin kinase / FMN adenylyltransferase: BI364_16720.

Further reactions:
  FMN => Riboflavin. FMN + H2O <=> Riboflavin + Orthophosphate (R00548, EC 3.1.3.102). Catalysed by FMN hydrolase / 5-amino-6-(5-phospho-D-ribitylamino)uracil phosphatase: BI364_07760.
  Dimethylallyl phosphate + Reduced FMN => Prenylated FMNH2. Dimethylallyl phosphate + Reduced FMN <=> Prenylated FMNH2 + Orthophosphate (R11225, EC 2.5.1.129). Catalysed by flavin prenyltransferase: BI364_03945.
  Dimethylallyl diphosphate => Dimethylallyl phosphate. Dimethylallyl diphosphate + H2O <=> Dimethylallyl phosphate + Orthophosphate (R12896, EC 3.6.1.-). Catalysed by ADP-ribose diphosphatase: nudF (BI364_08890).

This pathway is Riboflavin metabolism - Acidihalobacter prosperus.
KEGG pathway aprs00740
Class: Metabolism > Metabolism of cofactors and vitamins

Modules complete in this genome:
  Riboflavin biosynthesis, plants and bacteria, GTP => riboflavin/FMN/FAD (M00125)
